One subsystem of EMBL GEMs Chroogloeocystis siderophila 5 2 s c 1, a genome-scale metabolic model of Chroogloeocystis siderophila 5 2 s c 1: 3 reactions and 7 genes.
The model file names no subsystems; reactions are grouped by the subsystem or pathway that their identifiers have in BiGG, VMH, KEGG or MetaCyc, so a group may be only a fragment of its pathway.

1. Ferredoxin---NADP+ reductase, EC 1.18.1.2
   H+ + NADP+ + 2 Reduced ferredoxin <-> NADPH + 2 Oxidized ferredoxin  (cytosol)
   Genes: WP_073548481.1 and WP_073549080.1 and WP_073551369.1

2. Mehler reaction, EC 1.6.3.2
   H+ + NADPH + 0.5 O2 -> H2O + NADP+  (cytosol)
   Genes: WP_073551113.1 or WP_073551114.1

3. Succinate dehydrogenase (periplasm)
   Succinate [cytosol] + Plastoquinone [periplasm] -> Fumarate [cytosol] + Plastoquinol [periplasm]
   Genes: WP_073548707.1 and WP_073549265.1

Genes: WP_073548481.1, WP_073549080.1, WP_073551369.1, WP_073551113.1, WP_073551114.1, WP_073548707.1, WP_073549265.1

Subsystem: Photosynthesis